Organism: Tenacibaculum skagerrakense. Proteins placed by automatic annotation (unreviewed entries).

Sub-pathway: dUMP from dCTP (dUTP route)
Step 2 of 2: dUTP diphosphatase (EC 3.6.1.23). Genes: dut (EV195_10164, A0A4R2P2H9)
  dUTP + H2O = dUMP + diphosphate + H(+) [RHEA:10248]

Pathway: dUMP biosynthesis (pyrimidine metabolism) in Tenacibaculum skagerrakense.
